Organism: Streptomyces radiopugnans. Proteins placed by automatic annotation (unreviewed entries).

Member. Genes: SAMN05216481_104181 (A0A1H9DPJ6)
  C-terminal L-cysteinyl-[HypE protein] + carbamoyl phosphate + ATP + H2O = C-terminal S-carboxamide-L-cysteinyl-[HypE protein] + AMP + phosphate + diphosphate + H(+) [RHEA:55636]

Pathway: [NiFe] hydrogenase maturation (protein modification) in Streptomyces radiopugnans.
